L-proline degradation into L-glutamate in Aquimarina algiphila

Class: Amino-acid degradation. Proteins placed by automatic annotation (unreviewed entries).

Sub-pathway: L-glutamate from L-proline
Step 1 of 2: proline dehydrogenase (EC 1.5.5.2). Genes: FOF46_13995 (A0A554VJC0)
  L-proline + a quinone = (S)-1-pyrroline-5-carboxylate + a quinol + H(+) [RHEA:23784]
Step 2 of 2: L-glutamate gamma-semialdehyde dehydrogenase (EC 1.2.1.88). Genes: pruA (FOF46_15620, A0A554VIH7)
  L-glutamate 5-semialdehyde + NAD(+) + H2O = L-glutamate + NADH + 2 H(+) [RHEA:30235]
